Pathway: Purine metabolism - Brevibacterium luteolum
KEGG pathway blut00230
Organism: Brevibacterium luteolum (Prokaryotes > Bacteria > Actinomycetota > Brevibacterium)
Derived from the reference map by orthology, which does not show that the pathway is active here.
Class: Metabolism > Nucleotide metabolism

De novo purine biosynthesis, PRPP + glutamine => IMP (module M00048, complete in this genome)
Step 1: 5-Phospho-alpha-D-ribose 1-diphosphate + L-Glutamine => 5-Phosphoribosylamine. 5-Phosphoribosylamine + Diphosphate + L-Glutamate <=> L-Glutamine + 5-Phospho-alpha-D-ribose 1-diphosphate + H2O (R01072, EC 2.4.2.14). Catalysed by amidophosphoribosyltransferase: EW640_08620.
Step 2: 5-Phosphoribosylamine => 5'-Phosphoribosylglycinamide. ATP + 5-Phosphoribosylamine + Glycine <=> ADP + Orthophosphate + 5'-Phosphoribosylglycinamide (R04144, EC 6.3.4.13). Catalysed by phosphoribosylamine---glycine ligase: purD (EW640_08665).
Step 3: 5'-Phosphoribosylglycinamide => 5'-Phosphoribosyl-N-formylglycinamide. 10-Formyltetrahydrofolate + 5'-Phosphoribosylglycinamide <=> Tetrahydrofolate + 5'-Phosphoribosyl-N-formylglycinamide (R04325, EC 2.1.2.2). Catalysed by phosphoribosylglycinamide formyltransferase 1: EW640_06345.
Step 4: 5'-Phosphoribosyl-N-formylglycinamide => 2-(Formamido)-N1-(5'-phosphoribosyl)acetamidine. ATP + 5'-Phosphoribosyl-N-formylglycinamide + L-Glutamine + H2O <=> ADP + Orthophosphate + 2-(Formamido)-N1-(5'-phosphoribosyl)acetamidine + L-Glutamate (R04463, EC 6.3.5.3). Catalysed by phosphoribosylformylglycinamidine synthase subunit PurS: purS (EW640_08680); phosphoribosylformylglycinamidine synthase subunit PurQ / glutaminase: purQ (EW640_08685); phosphoribosylformylglycinamidine synthase subunit PurL: purL (EW640_08720).
Step 5: 2-(Formamido)-N1-(5'-phosphoribosyl)acetamidine => Aminoimidazole ribotide. ATP + 2-(Formamido)-N1-(5'-phosphoribosyl)acetamidine <=> ADP + Orthophosphate + Aminoimidazole ribotide (R04208, EC 6.3.3.1). Catalysed by phosphoribosylformylglycinamidine cyclo-ligase: EW640_08615.
Step 6: Aminoimidazole ribotide => 5-Carboxyamino-1-(5-phospho-D-ribosyl)imidazole. ATP + Aminoimidazole ribotide + HCO3- <=> ADP + Orthophosphate + 5-Carboxyamino-1-(5-phospho-D-ribosyl)imidazole (R07404, EC 6.3.4.18). Catalysed by 5-(carboxyamino)imidazole ribonucleotide synthase: EW640_05960.
Step 7: 5-Carboxyamino-1-(5-phospho-D-ribosyl)imidazole <=> 1-(5-Phospho-D-ribosyl)-5-amino-4-imidazolecarboxylate (R07405, EC 5.4.99.18). Catalysed by 5-(carboxyamino)imidazole ribonucleotide mutase: purE (EW640_05955).
Step 8: 1-(5-Phospho-D-ribosyl)-5-amino-4-imidazolecarboxylate <=> 1-(5'-Phosphoribosyl)-5-amino-4-(N-succinocarboxamide)-imidazole. ATP + 1-(5-Phospho-D-ribosyl)-5-amino-4-imidazolecarboxylate + L-Aspartate <=> ADP + Orthophosphate + 1-(5'-Phosphoribosyl)-5-amino-4-(N-succinocarboxamide)-imidazole (R04591, EC 6.3.2.6). Catalysed by phosphoribosylaminoimidazole-succinocarboxamide synthase: EW640_08670.
Step 9: 1-(5'-Phosphoribosyl)-5-amino-4-(N-succinocarboxamide)-imidazole <=> 1-(5'-Phosphoribosyl)-5-amino-4-imidazolecarboxamide. 1-(5'-Phosphoribosyl)-5-amino-4-(N-succinocarboxamide)-imidazole <=> Fumarate + 1-(5'-Phosphoribosyl)-5-amino-4-imidazolecarboxamide (R04559, EC 4.3.2.2). Catalysed by adenylosuccinate lyase: EW640_10005.
Step 10: 1-(5'-Phosphoribosyl)-5-amino-4-imidazolecarboxamide => 1-(5'-Phosphoribosyl)-5-formamido-4-imidazolecarboxamide. 10-Formyltetrahydrofolate + 1-(5'-Phosphoribosyl)-5-amino-4-imidazolecarboxamide <=> Tetrahydrofolate + 1-(5'-Phosphoribosyl)-5-formamido-4-imidazolecarboxamide (R04560, EC 2.1.2.3). Catalysed by phosphoribosylaminoimidazolecarboxamide formyltransferase / IMP cyclohydrolase: purH (EW640_06340).
Step 11: 1-(5'-Phosphoribosyl)-5-formamido-4-imidazolecarboxamide <=> IMP. IMP + H2O <=> 1-(5'-Phosphoribosyl)-5-formamido-4-imidazolecarboxamide (R01127, EC 3.5.4.10). Catalysed by phosphoribosylaminoimidazolecarboxamide formyltransferase / IMP cyclohydrolase: purH.

Adenine ribonucleotide degradation, AMP => Urate (module M00958, complete in this genome)
Step 1: AMP => IMP. Reaction R00181. No gene is listed for this step.
Step 2: IMP => Inosine. IMP + H2O <=> Inosine + Orthophosphate (R01126, EC 3.1.3.5). Catalysed by 5'-nucleotidase: EW640_07020.
Step 3: From the substrate of step 1: AMP => Adenosine. AMP + H2O <=> Adenosine + Orthophosphate (R00183, EC 3.1.3.5). Catalysed by 5'-nucleotidase: EW640_07020.
Step 4: Adenosine => Inosine. Adenosine + H2O <=> Inosine + Ammonia (R01560, EC 3.5.4.4). Catalysed by adenosine deaminase: EW640_00080, EW640_14250; purine-nucleoside/S-methyl-5'-thioadenosine phosphorylase / adenosine deaminase: pgeF (EW640_01985).
Step 5: Inosine <=> Hypoxanthine. Inosine + Orthophosphate <=> Hypoxanthine + alpha-D-Ribose 1-phosphate (R01863, EC 2.4.2.1). Catalysed by purine-nucleoside phosphorylase: EW640_06770; purine-nucleoside/S-methyl-5'-thioadenosine phosphorylase / adenosine deaminase: pgeF.
Step 6: Hypoxanthine => Xanthine. Hypoxanthine + NAD+ + H2O <=> Xanthine + NADH + H+ (R01768, EC 1.17.1.4). Catalysed by xanthine dehydrogenase small subunit: EW640_09390; xanthine dehydrogenase large subunit: xdhB (EW640_09385).
Step 7: Xanthine => Urate. Xanthine + NAD+ + H2O <=> Urate + NADH + H+ (R02103, EC 1.17.1.4). Catalysed by xanthine dehydrogenase small subunit: EW640_09390; xanthine dehydrogenase large subunit: xdhB.

Guanine ribonucleotide biosynthesis, IMP => GDP,GTP (module M00050, complete in this genome)
Step 1: IMP => Xanthosine 5'-phosphate. IMP + NAD+ + H2O <=> Xanthosine 5'-phosphate + NADH + H+ (R01130, EC 1.1.1.205). Catalysed by IMP dehydrogenase: EW640_07070, guaB (EW640_07165).
Step 2: Xanthosine 5'-phosphate => GMP. ATP + Xanthosine 5'-phosphate + Ammonia <=> AMP + Diphosphate + GMP (R01230, EC 6.3.5.2). Catalysed by GMP synthase (glutamine-hydrolysing): EW640_06625, guaA (EW640_07055), EW640_10955. Alternatively: ATP + Xanthosine 5'-phosphate + L-Glutamine + H2O <=> AMP + Diphosphate + GMP + L-Glutamate (R01231, EC 6.3.5.2). Catalysed by GMP synthase (glutamine-hydrolysing): EW640_06625, guaA, EW640_10955.
Step 3: GMP <=> GDP. ATP + GMP <=> ADP + GDP (R00332, EC 2.7.4.8). Catalysed by guanylate kinase: EW640_02725.
Step 4: GDP <=> GTP. ATP + GDP <=> ADP + GTP (R00330, EC 2.7.4.6). Catalysed by nucleoside-diphosphate kinase: EW640_04485.

Adenine ribonucleotide biosynthesis, IMP => ADP,ATP (module M00049, complete in this genome)
Step 1: IMP => N6-(1,2-Dicarboxyethyl)-AMP. GTP + IMP + L-Aspartate <=> GDP + Orthophosphate + N6-(1,2-Dicarboxyethyl)-AMP (R01135, EC 6.3.4.4). Catalysed by adenylosuccinate synthase: EW640_08770.
Step 2: N6-(1,2-Dicarboxyethyl)-AMP => AMP. N6-(1,2-Dicarboxyethyl)-AMP <=> Fumarate + AMP (R01083, EC 4.3.2.2). Catalysed by adenylosuccinate lyase: EW640_10005.
Step 3: AMP <=> ADP. ATP + AMP <=> 2 ADP (R00127, EC 2.7.4.3). Catalysed by adenylate kinase: EW640_14490.
Step 4: ADP <=> ATP. ATP + NDP <=> ADP + Nucleoside triphosphate (R00331, EC 2.7.4.6). Catalysed by nucleoside-diphosphate kinase: EW640_04485.

Deoxyribonucleotide biosynthesis, ADP/GDP/CDP/UDP => dATP/dGTP/dCTP/dUTP (module M00053, complete in this genome)
Step 1: ADP => dADP. dADP + Thioredoxin disulfide + H2O <=> Thioredoxin + ADP (R02017, EC 1.17.4.1). Catalysed by ribonucleoside-diphosphate reductase alpha chain: nrdE (EW640_06560); ribonucleoside-diphosphate reductase beta chain: nrdF (EW640_06555), nrdF (EW640_11360).
Step 2: dADP <=> dATP. ATP + dADP <=> ADP + dATP (R01137, EC 2.7.4.6). Catalysed by nucleoside-diphosphate kinase: EW640_04485.
Step 3: New starting compound: GDP => dGDP. dGDP + Thioredoxin disulfide + H2O <=> GDP + Thioredoxin (R02019, EC 1.17.4.1). Catalysed by ribonucleoside-diphosphate reductase alpha chain: nrdE; ribonucleoside-diphosphate reductase beta chain: nrdF.
Step 4: dGDP <=> dGTP. ATP + dGDP <=> ADP + dGTP (R01857, EC 2.7.4.6). Catalysed by nucleoside-diphosphate kinase: EW640_04485.
Step 5: New starting compound: CDP => dCDP. dCDP + Thioredoxin disulfide + H2O <=> Thioredoxin + CDP (R02024, EC 1.17.4.1). Catalysed by ribonucleoside-diphosphate reductase alpha chain: nrdE; ribonucleoside-diphosphate reductase beta chain: nrdF.
Step 6: dCDP => dCTP. ATP + dCDP <=> ADP + dCTP (R02326, EC 2.7.4.6). Catalysed by nucleoside-diphosphate kinase: EW640_04485.
Step 7: New starting compound: UDP => dUDP. dUDP + Thioredoxin disulfide + H2O <=> Thioredoxin + UDP (R02018, EC 1.17.4.1). Catalysed by ribonucleoside-diphosphate reductase alpha chain: nrdE; ribonucleoside-diphosphate reductase beta chain: nrdF.
Step 8: dUDP => dUTP. ATP + dUDP <=> ADP + dUTP (R02331, EC 2.7.4.6). Catalysed by nucleoside-diphosphate kinase: EW640_04485.

Guanine ribonucleotide degradation, GMP => Urate (module M00959, complete in this genome)
Step 1: GMP => Guanosine. GMP + H2O <=> Guanosine + Orthophosphate (R01227, EC 3.1.3.5). Catalysed by 5'-nucleotidase: EW640_07020.
Step 2: Guanosine <=> Guanine. Guanosine + Orthophosphate <=> Guanine + alpha-D-Ribose 1-phosphate (R02147, EC 2.4.2.1). Catalysed by purine-nucleoside phosphorylase: EW640_06770; purine-nucleoside/S-methyl-5'-thioadenosine phosphorylase / adenosine deaminase: pgeF.
Step 3: Guanine => Xanthine. Guanine + H2O <=> Xanthine + Ammonia (R01676, EC 3.5.4.3). Catalysed by guanine deaminase: EW640_03955, guaD (EW640_09375).
Step 4: Xanthine => Urate. Reaction R02103 (EW640_09390, xdhB), as in step 7 of module M00958.

Purine degradation, xanthine => urea (module M00546, partly present)
Step 1: Xanthine => Urate. Reaction R02103 (EW640_09390, xdhB), as in step 7 of module M00958.
Step 2: Urate => 5-Hydroxyisourate. Urate + Oxygen + H2O <=> 5-Hydroxyisourate + Hydrogen peroxide (R02106, EC 1.7.3.3). Catalysed by urate oxidase: pucL (EW640_09275).
Step 3: 5-Hydroxyisourate => 5-Hydroxy-2-oxo-4-ureido-2,5-dihydro-1H-imidazole-5-carboxylate. 5-Hydroxyisourate + H2O <=> 5-Hydroxy-2-oxo-4-ureido-2,5-dihydro-1H-imidazole-5-carboxylate (R06601, EC 3.5.2.17). Catalysed by 5-hydroxyisourate hydrolase: uraH (EW640_09280).
Step 4: 5-Hydroxy-2-oxo-4-ureido-2,5-dihydro-1H-imidazole-5-carboxylate => (S)-Allantoin. 5-Hydroxy-2-oxo-4-ureido-2,5-dihydro-1H-imidazole-5-carboxylate <=> (S)-Allantoin + CO2 (R06604, EC 4.1.1.97). Catalysed by 2-oxo-4-hydroxy-4-carboxy-5-ureidoimidazoline decarboxylase: uraD (EW640_09285).
Step 5: (S)-Allantoin <=> Allantoate. (S)-Allantoin + H2O <=> Allantoate (R02425, EC 3.5.2.5). Catalysed by allantoinase: allB (EW640_09300).
Step 6: Allantoate <=> Urea. Reaction R02422. No gene is listed for this step.

Further reactions
* D-Ribose 5-phosphate => 5-Phospho-alpha-D-ribose 1-diphosphate. ATP + D-Ribose 5-phosphate <=> AMP + 5-Phospho-alpha-D-ribose 1-diphosphate (R01049, EC 2.7.6.1). Catalysed by ribose-phosphate pyrophosphokinase: EW640_06305.
* Hypoxanthine => IMP. IMP + Diphosphate <=> Hypoxanthine + 5-Phospho-alpha-D-ribose 1-diphosphate (R01132, EC 2.4.2.8). Catalysed by hypoxanthine phosphoribosyltransferase: hpt (EW640_13740).
* Adenine <=> Deoxyadenosine. Deoxyadenosine + Orthophosphate <=> Adenine + 2-Deoxy-D-ribose 1-phosphate (R02557, EC 2.4.2.1). Catalysed by purine-nucleoside phosphorylase: EW640_06770.
* dAMP <=> dADP. ATP + dAMP <=> ADP + dADP (R01547, EC 2.7.4.3). Catalysed by adenylate kinase: EW640_14490.
* dAMP <=> Deoxyadenosine. dAMP + H2O <=> Deoxyadenosine + Orthophosphate (R02088, EC 3.1.3.5). Catalysed by 5'-nucleotidase: EW640_07020.
* Deoxyadenosine => Deoxyinosine. Deoxyadenosine + H2O <=> Deoxyinosine + Ammonia (R02556, EC 3.5.4.4). Catalysed by adenosine deaminase: EW640_00080, EW640_14250.
* Deoxyinosine <=> Hypoxanthine. Deoxyinosine + Orthophosphate <=> Hypoxanthine + 2-Deoxy-D-ribose 1-phosphate (R02748, EC 2.4.2.1). Catalysed by purine-nucleoside phosphorylase: EW640_06770.
* Adenosine <=> Adenine. Adenosine + Orthophosphate <=> Adenine + alpha-D-Ribose 1-phosphate (R01561, EC 2.4.2.1). Catalysed by purine-nucleoside phosphorylase: EW640_06770; purine-nucleoside/S-methyl-5'-thioadenosine phosphorylase / adenosine deaminase: pgeF.
* Xanthine => Xanthosine 5'-phosphate. Xanthosine 5'-phosphate + Diphosphate <=> Xanthine + 5-Phospho-alpha-D-ribose 1-diphosphate (R02142, EC 2.4.2.8). Catalysed by hypoxanthine phosphoribosyltransferase: hpt.
* Xanthosine 5'-phosphate => Xanthosine. Xanthosine 5'-phosphate + H2O <=> Xanthosine + Orthophosphate (R02719, EC 3.1.3.5). Catalysed by 5'-nucleotidase: EW640_07020.
* Xanthosine <=> Xanthine. Xanthosine + Orthophosphate <=> Xanthine + alpha-D-Ribose 1-phosphate (R02297, EC 2.4.2.1). Catalysed by purine-nucleoside phosphorylase: EW640_06770.
* (S)-Ureidoglycine => (S)-Ureidoglycolate. (S)-Ureidoglycine + H2O <=> (S)-Ureidoglycolate + Ammonia (R05554, EC 3.5.3.26). Catalysed by (S)-ureidoglycine aminohydrolase: EW640_09255.
* Carbamoyl phosphate => HCO3- + Ammonia. ATP + Ammonia + HCO3- <=> ADP + Carbamoyl phosphate + H2O (R00150, EC 2.7.2.2). Catalysed by carbamate kinase: EW640_00500.
* ADP => P1,P4-Bis(5'-adenosyl)tetraphosphate. ADP + ATP <=> Orthophosphate + P1,P4-Bis(5'-adenosyl)tetraphosphate (R00126, EC 2.7.7.53). Catalysed by ATP adenylyltransferase: EW640_02535.
* ATP => 3',5'-Cyclic AMP. ATP <=> 3',5'-Cyclic AMP + Diphosphate (R00089, EC 4.6.1.1). Catalysed by adenylate cyclase: EW640_06010.
* GMP => IMP. IMP + Ammonia + NADP+ <=> GMP + NADPH + H+ (R01134, EC 1.7.1.7). Catalysed by GMP reductase: EW640_04890.
* Guanine => GMP. GMP + Diphosphate <=> Guanine + 5-Phospho-alpha-D-ribose 1-diphosphate (R01229, EC 2.4.2.8). Catalysed by hypoxanthine phosphoribosyltransferase: hpt.
* dGTP => dGMP. dGTP + H2O <=> dGMP + Diphosphate (R01855, EC 3.6.1.-). Catalysed by XTP/dITP diphosphohydrolase: rdgB (EW640_06410).
* dGMP <=> Deoxyguanosine. dGMP + H2O <=> Deoxyguanosine + Orthophosphate (R01968, EC 3.1.3.5). Catalysed by 5'-nucleotidase: EW640_07020.
* dGMP <=> dGDP. ATP + dGMP <=> ADP + dGDP (R02090, EC 2.7.4.8). Catalysed by guanylate kinase: EW640_02725.
* N6-Succino-2-amino-2'-deoxyadenylate => dZMP. N6-Succino-2-amino-2'-deoxyadenylate <=> dZMP + Fumarate (R12851, EC 4.3.2.2). Catalysed by adenylosuccinate lyase: EW640_10005.
* dZMP => dZDP. dZMP + ATP <=> dZDP + ADP (R12852, EC 2.7.4.8). Catalysed by guanylate kinase: EW640_02725.
* dZDP => dZTP. dZDP + ATP <=> dZTP + ADP (R12853, EC 2.7.4.6). Catalysed by nucleoside-diphosphate kinase: EW640_04485.
* Deoxyguanosine <=> Guanine. Deoxyguanosine + Orthophosphate <=> Guanine + 2-Deoxy-D-ribose 1-phosphate (R01969, EC 2.4.2.1). Catalysed by purine-nucleoside phosphorylase: EW640_06770.
* dGTP => Deoxyguanosine. dGTP + H2O <=> Deoxyguanosine + Triphosphate (R01856, EC 3.1.5.1). Catalysed by dGTPase: EW640_02305.
* GTP => Guanosine 3'-diphosphate 5'-triphosphate. ATP + GTP <=> AMP + Guanosine 3'-diphosphate 5'-triphosphate (R00429, EC 2.7.6.5). Catalysed by GTP diphosphokinase / guanosine-3',5'-bis(diphosphate) 3'-diphosphatase: EW640_02585.
* Guanosine 3'-diphosphate 5'-triphosphate <=> Guanosine 3',5'-bis(diphosphate). Guanosine 3'-diphosphate 5'-triphosphate + H2O <=> Guanosine 3',5'-bis(diphosphate) + Orthophosphate (R03409, EC 3.6.1.11, 3.6.1.40). Catalysed by exopolyphosphatase / guanosine-5'-triphosphate,3'-diphosphate pyrophosphatase: EW640_06255, EW640_13955.
* Guanosine 3',5'-bis(diphosphate) <=> GDP. Guanosine 3',5'-bis(diphosphate) + H2O <=> GDP + Diphosphate (R00336, EC 3.1.7.2). Catalysed by GTP diphosphokinase / guanosine-3',5'-bis(diphosphate) 3'-diphosphatase: EW640_02585.
* GTP => 3',5'-Cyclic GMP. GTP <=> 3',5'-Cyclic GMP + Diphosphate (R00434, EC 4.6.1.1). Catalysed by adenylate cyclase: EW640_06010.
* IDP <=> ITP. ATP + IDP <=> ADP + ITP (R00722, EC 2.7.4.6). Catalysed by nucleoside-diphosphate kinase: EW640_04485.
* ITP => IMP. ITP + H2O <=> IMP + Diphosphate (R00720, EC 3.6.1.66). Catalysed by XTP/dITP diphosphohydrolase: rdgB.
* alpha-D-Ribose 1-phosphate <=> D-Ribose 5-phosphate (R01057, EC 5.4.2.2). Catalysed by phosphoglucomutase: EW640_12410.
* XTP => Xanthosine 5'-phosphate. XTP + H2O <=> Xanthosine 5'-phosphate + Diphosphate (R02720, EC 3.6.1.66). Catalysed by XTP/dITP diphosphohydrolase: rdgB.
* dIDP <=> dITP. ATP + dIDP <=> ADP + dITP (R03530, EC 2.7.4.6). Catalysed by nucleoside-diphosphate kinase: EW640_04485.
* dITP => 2'-Deoxyinosine 5'-phosphate. dITP + H2O <=> 2'-Deoxyinosine 5'-phosphate + Diphosphate (R03531, EC 3.6.1.66). Catalysed by XTP/dITP diphosphohydrolase: rdgB.
* Adenylyl sulfate => P1,P4-Bis(5'-adenosyl)tetraphosphate. Adenylyl sulfate + ATP <=> Sulfate + P1,P4-Bis(5'-adenosyl)tetraphosphate (R01618, EC 2.7.7.53). Catalysed by ATP adenylyltransferase: EW640_02535.

Modules complete in this genome
* De novo purine biosynthesis, PRPP + glutamine => IMP (M00048)
* Adenine ribonucleotide biosynthesis, IMP => ADP,ATP (M00049)
* Guanine ribonucleotide biosynthesis, IMP => GDP,GTP (M00050)
* Deoxyribonucleotide biosynthesis, ADP/GDP/CDP/UDP => dATP/dGTP/dCTP/dUTP (M00053)
* PRPP biosynthesis, ribose-5P => PRPP (M00005)
* Guanine ribonucleotide degradation, GMP => Urate (M00959)
* Adenine ribonucleotide degradation, AMP => Urate (M00958)
